Organism: Lonicera japonica
Source: MapMan bin assignment (PLAZA 5.0)

Genes assigned to this bin (1):
- Lj2A442G45

MapMan bin: Secondary metabolism > terpenoids > carotenoid biosynthesis > xanthophylls > neoxanthin synthase (ABA4)
Identifier: 9.1.6.2.4
Parent bin: Secondary metabolism > terpenoids > carotenoid biosynthesis > xanthophylls
